Serine biosynthesis in Tichowtungia aerotolerans S-5007

Genome GCF_009905215.1 (Other_Bacteria); 4 of 4 orthologous groups present.

- SerA, Phosphoglycerate dehydrogenase (COG0111; EC 1.1.1.95): GT409_RS07245 (WP_160628408.1, 375 aa), GT409_RS11930 (WP_160629300.1, 330 aa), GT409_RS14580 (WP_160629786.1, 327 aa), GT409_RS15040 (WP_160629870.1, 525 aa)
  (2R)-3-phosphoglycerate + NAD(+) = 3-phosphooxypyruvate + NADH + H(+)
- SerC, Phosphoserine aminotransferase (COG1932; EC 2.6.1.52): GT409_RS08690 (WP_160628711.1, 359 aa)
  (1) O-phospho-L-serine + 2-oxoglutarate = 3-phosphooxypyruvate + L-glutamate. (2) 4-(phosphooxy)-L-threonine + 2-oxoglutarate = (R)-3-hydroxy-2-oxo-4-phosphooxybutanoate + L-glutamate
- SerB, Phosphoserine phosphatase (COG0560; EC 3.1.3.3): GT409_RS07145 (WP_160628373.1, 202 aa)
  (1) O-phospho-L-serine + H2O = L-serine + phosphate. (2) O-phospho-D-serine + H2O = D-serine + phosphate
- GlyA, Glycine/serine hydroxymethyltransferase (COG0112; EC 2.1.2.1): GT409_RS03820 (WP_269844998.1, 420 aa)
  (6R)-5,10-methylene-5,6,7,8-tetrahydrofolate + glycine + H2O = (6S)-5,6,7,8-tetrahydrofolate + L-serine
